A KEGG organism pathway
Organism: Austwickia sp. Fred_18-Q3-R57-64_BATAC.85v2 (Prokaryotes > Bacteria > Actinomycetota > Austwickia)
Projected from a reference pathway through KEGG orthologs, so not all of it need apply to this organism.

## Reaction sequence 1 (genes listed for only part of it)
Step 1: GTP => Formamidopyrimidine nucleoside triphosphate. GTP + H2O <=> Formamidopyrimidine nucleoside triphosphate (R00428, EC 3.5.4.16). Catalysed by GTP cyclohydrolase IA: folE (IPK37_03195).
Step 2: Formamidopyrimidine nucleoside triphosphate => 2,5-Diaminopyrimidine nucleoside triphosphate. Formamidopyrimidine nucleoside triphosphate + H2O <=> 2,5-Diaminopyrimidine nucleoside triphosphate + Formate (R05046, EC 3.5.4.16). Catalysed by GTP cyclohydrolase IA: folE.
Step 3: 2,5-Diaminopyrimidine nucleoside triphosphate <=> 2,5-Diamino-6-(5'-triphosphoryl-3',4'-trihydroxy-2'-oxopentyl)-amino-4-oxopyrimidine (R05048, EC 3.5.4.16). Catalysed by GTP cyclohydrolase IA: folE.
Step 4: 2,5-Diamino-6-(5'-triphosphoryl-3',4'-trihydroxy-2'-oxopentyl)-amino-4-oxopyrimidine => 7,8-Dihydroneopterin 3'-triphosphate. 7,8-Dihydroneopterin 3'-triphosphate + H2O <=> 2,5-Diamino-6-(5'-triphosphoryl-3',4'-trihydroxy-2'-oxopentyl)-amino-4-oxopyrimidine (R04639, EC 3.5.4.16). Catalysed by GTP cyclohydrolase IA: folE.
Step 5: 7,8-Dihydroneopterin 3'-triphosphate => Dihydroneopterin phosphate. Reaction R04638. No gene is listed for this step.
Step 6: Dihydroneopterin phosphate => 7,8-Dihydroneopterin. Reaction R04621. No gene is listed for this step.
Step 7: 7,8-Dihydroneopterin => 6-(Hydroxymethyl)-7,8-dihydropterin. 7,8-Dihydroneopterin <=> Glycolaldehyde + 6-(Hydroxymethyl)-7,8-dihydropterin (R03504, EC 4.1.2.25). Catalysed by dihydroneopterin aldolase / 2-amino-4-hydroxy-6-hydroxymethyldihydropteridine diphosphokinase: folK (IPK37_03185).
Step 8: 6-(Hydroxymethyl)-7,8-dihydropterin => 6-Hydroxymethyl-7,8-dihydropterin diphosphate. ATP + 6-(Hydroxymethyl)-7,8-dihydropterin <=> AMP + 6-Hydroxymethyl-7,8-dihydropterin diphosphate (R03503, EC 2.7.6.3). Catalysed by dihydroneopterin aldolase / 2-amino-4-hydroxy-6-hydroxymethyldihydropteridine diphosphokinase: folK.
Step 9: From the product of step 7: 6-(Hydroxymethyl)-7,8-dihydropterin => Dihydropteroate. 6-(Hydroxymethyl)-7,8-dihydropterin + 4-Aminobenzoate <=> Dihydropteroate + H2O (R03066, EC 2.5.1.15). Catalysed by dihydropteroate synthase: folP (IPK37_03190).
Step 10: From the product of step 8: 6-Hydroxymethyl-7,8-dihydropterin diphosphate => Dihydropteroate. 6-Hydroxymethyl-7,8-dihydropterin diphosphate + 4-Aminobenzoate <=> Diphosphate + Dihydropteroate (R03067, EC 2.5.1.15). Catalysed by dihydropteroate synthase: folP.
Step 11: Dihydropteroate => Dihydrofolate. ATP + Dihydropteroate + L-Glutamate <=> ADP + Orthophosphate + Dihydrofolate (R02237, EC 6.3.2.12, 6.3.2.17). Catalysed by dihydrofolate synthase / folylpolyglutamate synthase: IPK37_15530.
Step 12: Dihydrofolate <=> Tetrahydrofolate. Tetrahydrofolate + NAD+ <=> Dihydrofolate + NADH + H+ (R00936, EC 1.5.1.3). Catalysed by dihydrofolate reductase: IPK37_15675. Alternatively: Tetrahydrofolate + NADP+ <=> Dihydrofolate + NADPH + H+ (R00939, EC 1.5.1.3). Catalysed by dihydrofolate reductase: IPK37_15675.

## Reaction sequence 2 (genes listed for only part of it)
Step 1: GTP => (8S)-3',8-Cyclo-7,8-dihydroguanosine 5'-triphosphate. GTP + S-Adenosyl-L-methionine + Reduced acceptor <=> (8S)-3',8-Cyclo-7,8-dihydroguanosine 5'-triphosphate + 5'-Deoxyadenosine + L-Methionine + Acceptor (R09394, EC 4.1.99.22). Catalysed by GTP 3',8-cyclase: moaA (IPK37_17640).
Step 2: (8S)-3',8-Cyclo-7,8-dihydroguanosine 5'-triphosphate => Precursor Z. (8S)-3',8-Cyclo-7,8-dihydroguanosine 5'-triphosphate + H2O <=> Precursor Z + Diphosphate (R11372, EC 4.6.1.17). Catalysed by cyclic pyranopterin monophosphate synthase: moaC (IPK37_12400).
Step 3: Precursor Z => Molybdopterin. Precursor Z + 2 Thiocarboxy-[sulfur-carrier protein] <=> Molybdopterin + 2 Sulfur-carrier protein (R09395, EC 2.8.1.12). Catalysed by molybdopterin synthase catalytic subunit: IPK37_14205.
Step 4: Molybdopterin => Adenylated molybdopterin. Reaction R09726. No gene is listed for this step.
Step 5: Adenylated molybdopterin => Molybdoenzyme molybdenum cofactor. Adenylated molybdopterin + Molybdate <=> Molybdoenzyme molybdenum cofactor + AMP + H2O (R09735, EC 2.10.1.1). Catalysed by molybdopterin molybdotransferase: IPK37_12395.

## Further reactions
GTP => 2,5-Diamino-6-(5-phospho-D-ribosylamino)pyrimidin-4(3H)-one. GTP + 4 H2O <=> Formate + 2,5-Diamino-6-(5-phospho-D-ribosylamino)pyrimidin-4(3H)-one + 2 Orthophosphate (R00425, EC 3.5.4.25). Catalysed by 3,4-dihydroxy 2-butanone 4-phosphate synthase / GTP cyclohydrolase II: ribB (IPK37_19275).
Dihydrofolate <=> Folate. Dihydrofolate + NAD+ <=> Folate + NADH + H+ (R02235, EC 1.5.1.3). Catalysed by dihydrofolate reductase: IPK37_15675.
Folate => Tetrahydrofolate. Tetrahydrofolate + 2 NAD+ <=> Folate + 2 NADH + 2 H+ (R00937, EC 1.5.1.3). Catalysed by dihydrofolate reductase: IPK37_15675.
Tetrahydrofolate <=> THF-L-glutamate. ATP + Tetrahydrofolate + L-Glutamate <=> ADP + Orthophosphate + THF-L-glutamate (R00942, EC 6.3.2.17). Catalysed by dihydrofolate synthase / folylpolyglutamate synthase: IPK37_15530.
Folate => Tetrahydrofolate. Tetrahydrofolate + 2 NADP+ <=> Folate + 2 NADPH + 2 H+ (R00940, EC 1.5.1.3). Catalysed by dihydrofolate reductase: IPK37_15675.
Dihydrofolate <=> Folate. Dihydrofolate + NADP+ <=> Folate + NADPH + H+ (R02236, EC 1.5.1.3). Catalysed by dihydrofolate reductase: IPK37_15675.
7,8-Dihydrobiopterin => Tetrahydrobiopterin. Tetrahydrobiopterin + NADP+ <=> 7,8-Dihydrobiopterin + NADPH + H+ (R11765, EC 1.5.1.3). Catalysed by dihydrofolate reductase: IPK37_15675.
Chorismate => 4-Amino-4-deoxychorismate. Chorismate + L-Glutamine <=> 4-Amino-4-deoxychorismate + L-Glutamate (R01716, EC 2.6.1.85). Catalysed by para-aminobenzoate synthetase component II: IPK37_07285.
4-Amino-4-deoxychorismate => 4-Aminobenzoate. 4-Amino-4-deoxychorismate <=> 4-Aminobenzoate + Pyruvate (R05553, EC 4.1.3.38). Catalysed by 4-amino-4-deoxychorismate lyase: IPK37_05195.
THF-polyglutamate <=> THF-polyglutamate. ATP + THF-polyglutamate(n) + L-Glutamate <=> ADP + Orthophosphate + THF-polyglutamate(n+1) (R04241, EC 6.3.2.17). Catalysed by dihydrofolate synthase / folylpolyglutamate synthase: IPK37_15530.

This pathway is Folate biosynthesis - Austwickia sp. Fred_18-Q3-R57-64_BATAC.85v2.
KEGG pathway aus00790
Class: Metabolism > Metabolism of cofactors and vitamins
